Protein lipoylation via endogenous pathway in Photobacterium marinum

Class: Protein modification. Proteins placed by automatic annotation (unreviewed entries).

Sub-pathway: protein N(6)-(lipoyl)lysine from octanoyl-[acyl-carrier-protein]
Step 1 of 2: lipoyl(octanoyl) transferase (EC 2.3.1.181). Genes: lipB (C942_02615, L8J844)
  octanoyl-[ACP] + L-lysyl-[protein] = N(6)-octanoyl-L-lysyl-[protein] + holo-[ACP] + H(+) [RHEA:17665]
Step 2 of 2: lipoyl synthase (EC 2.8.1.8). Genes: lipA (C942_02614, L8JA71)
  [[Fe-S] cluster scaffold protein carrying a second [4Fe-4S](2+) cluster] + N(6)-octanoyl-L-lysyl-[protein] + 2 oxidized [2Fe-2S]-[ferredoxin] + 2 S-adenosyl-L-methionine + 4 H(+) = [[Fe-S] cluster scaffold protein] + N(6)-[(R)-dihydrolipoyl]-L-lysyl-[protein] + 4 Fe(3+) + 2 hydrogen sulfide + 2 5'-deoxyadenosine + 2 L-methionine + 2 reduced [2Fe-2S]-[ferredoxin] [RHEA:16585]
